Protein modification > S-nitrosylation
Oryza alta, MapMan bin assignment (PLAZA 5.0)

Identifier: 18.7
Parent bin: Protein modification
Child terms with annotated genes: Protein modification > S-nitrosylation > S-nitrosoglutathione reductase (GSNOR) (2); Protein modification > S-nitrosylation > protein-S-nitrosothiol reductase (TRX5) (3)

Protein modification > S-nitrosylation > S-nitrosoglutathione reductase (GSNOR) (2):
GWHGAZTO021415, GWHGAZTO073028

Protein modification > S-nitrosylation > protein-S-nitrosothiol reductase (TRX5) (3):
GWHGAZTO035637, GWHGAZTO042349, GWHGAZTO084572
